Pathway: Fatty acid degradation - Denitratisoma oestradiolicum
KEGG pathway doe00071
Organism: Denitratisoma oestradiolicum (Prokaryotes > Bacteria > Betaproteobacteria > Denitratisoma)
The steps and any description are KEGG's general ones. This genome's genes are matched to them by orthology.
Class: Metabolism > Lipid metabolism

## beta-Oxidation (module M00087, complete in this genome)
Step 1: Palmitoyl-CoA => trans-Hexadec-2-enoyl-CoA. Palmitoyl-CoA + FAD <=> trans-Hexadec-2-enoyl-CoA + FADH2 (R01279, EC 1.3.8.7, 1.3.99.-). Catalysed by acyl-CoA dehydrogenase: DENOEST_2575; acyl-CoA dehydrogenase: fadE (DENOEST_3764).
Step 2: trans-Hexadec-2-enoyl-CoA <=> (S)-3-Hydroxyhexadecanoyl-CoA. (S)-3-Hydroxyhexadecanoyl-CoA <=> trans-Hexadec-2-enoyl-CoA + H2O (R04738, EC 4.2.1.17). Catalysed by 3-hydroxyacyl-CoA dehydrogenase / enoyl-CoA hydratase / 3-hydroxybutyryl-CoA epimerase: DENOEST_1053, fadJ (DENOEST_3761), DENOEST_3800.
Step 3: (S)-3-Hydroxyhexadecanoyl-CoA <=> 3-Oxopalmitoyl-CoA. (S)-3-Hydroxyhexadecanoyl-CoA + NAD+ <=> 3-Oxopalmitoyl-CoA + NADH + H+ (R04737, EC 1.1.1.35). Catalysed by 3-hydroxyacyl-CoA dehydrogenase / enoyl-CoA hydratase / 3-hydroxybutyryl-CoA epimerase: DENOEST_1053, fadJ, DENOEST_3800.
Step 4: 3-Oxopalmitoyl-CoA <=> Tetradecanoyl-CoA + Acetyl-CoA. Tetradecanoyl-CoA + Acetyl-CoA <=> CoA + 3-Oxopalmitoyl-CoA (R03991, EC 2.3.1.16). Catalysed by acetyl-CoA acyltransferase: fadA (DENOEST_1371), fadA (DENOEST_1375), fadA (DENOEST_2045).
Step 5: Tetradecanoyl-CoA => trans-Tetradec-2-enoyl-CoA. Tetradecanoyl-CoA + FAD <=> trans-Tetradec-2-enoyl-CoA + FADH2 (R03990, EC 1.3.8.7, 1.3.99.-). Catalysed by acyl-CoA dehydrogenase: DENOEST_2575; acyl-CoA dehydrogenase: fadE.
Step 6: trans-Tetradec-2-enoyl-CoA <=> (S)-3-Hydroxytetradecanoyl-CoA. (S)-3-Hydroxytetradecanoyl-CoA <=> trans-Tetradec-2-enoyl-CoA + H2O (R04740, EC 4.2.1.17). Catalysed by 3-hydroxyacyl-CoA dehydrogenase / enoyl-CoA hydratase / 3-hydroxybutyryl-CoA epimerase: DENOEST_1053, fadJ, DENOEST_3800.
Step 7: (S)-3-Hydroxytetradecanoyl-CoA <=> 3-Oxotetradecanoyl-CoA. (S)-3-Hydroxytetradecanoyl-CoA + NAD+ <=> 3-Oxotetradecanoyl-CoA + NADH (R04739, EC 1.1.1.35). Catalysed by 3-hydroxyacyl-CoA dehydrogenase / enoyl-CoA hydratase / 3-hydroxybutyryl-CoA epimerase: DENOEST_1053, fadJ, DENOEST_3800.
Step 8: 3-Oxotetradecanoyl-CoA <=> Lauroyl-CoA + Acetyl-CoA. Lauroyl-CoA + Acetyl-CoA <=> CoA + 3-Oxotetradecanoyl-CoA (R03858, EC 2.3.1.16). Catalysed by acetyl-CoA acyltransferase: fadA.
Step 9: Lauroyl-CoA => 2-trans-Dodecenoyl-CoA. Lauroyl-CoA + FAD <=> 2-trans-Dodecenoyl-CoA + FADH2 (R03857, EC 1.3.8.7, 1.3.99.-). Catalysed by acyl-CoA dehydrogenase: DENOEST_2575; acyl-CoA dehydrogenase: fadE.
Step 10: 2-trans-Dodecenoyl-CoA <=> (S)-3-Hydroxydodecanoyl-CoA. (S)-3-Hydroxydodecanoyl-CoA <=> 2-trans-Dodecenoyl-CoA + H2O (R04170, EC 4.2.1.17). Catalysed by 3-hydroxyacyl-CoA dehydrogenase / enoyl-CoA hydratase / 3-hydroxybutyryl-CoA epimerase: DENOEST_1053, fadJ, DENOEST_3800.
Step 11: (S)-3-Hydroxydodecanoyl-CoA <=> 3-Oxododecanoyl-CoA. (S)-3-Hydroxydodecanoyl-CoA + NAD+ <=> 3-Oxododecanoyl-CoA + NADH + H+ (R04741, EC 1.1.1.35). Catalysed by 3-hydroxyacyl-CoA dehydrogenase / enoyl-CoA hydratase / 3-hydroxybutyryl-CoA epimerase: DENOEST_1053, fadJ, DENOEST_3800.
Step 12: 3-Oxododecanoyl-CoA <=> Decanoyl-CoA + Acetyl-CoA. Decanoyl-CoA + Acetyl-CoA <=> CoA + 3-Oxododecanoyl-CoA (R04742, EC 2.3.1.16). Catalysed by acetyl-CoA acyltransferase: fadA.
Step 13: Decanoyl-CoA => trans-Dec-2-enoyl-CoA. Decanoyl-CoA + FAD <=> trans-Dec-2-enoyl-CoA + FADH2 (R04754, EC 1.3.8.7, 1.3.99.-). Catalysed by acyl-CoA dehydrogenase: DENOEST_2575; acyl-CoA dehydrogenase: fadE.
Step 14: trans-Dec-2-enoyl-CoA <=> (S)-Hydroxydecanoyl-CoA. (S)-Hydroxydecanoyl-CoA <=> trans-Dec-2-enoyl-CoA + H2O (R04744, EC 4.2.1.17). Catalysed by 3-hydroxyacyl-CoA dehydrogenase / enoyl-CoA hydratase / 3-hydroxybutyryl-CoA epimerase: DENOEST_1053, fadJ, DENOEST_3800.
Step 15: (S)-Hydroxydecanoyl-CoA <=> 3-Oxodecanoyl-CoA. Reaction R04743. No gene is listed for this step.
Step 16: 3-Oxodecanoyl-CoA <=> Octanoyl-CoA + Acetyl-CoA. Octanoyl-CoA + Acetyl-CoA <=> CoA + 3-Oxodecanoyl-CoA (R03778, EC 2.3.1.16). Catalysed by acetyl-CoA acyltransferase: fadA.
Step 17: Octanoyl-CoA => trans-Oct-2-enoyl-CoA. Octanoyl-CoA + FAD <=> trans-Oct-2-enoyl-CoA + FADH2 (R03777, EC 1.3.8.7, 1.3.99.-). Catalysed by acyl-CoA dehydrogenase: DENOEST_2575; acyl-CoA dehydrogenase: fadE.
Step 18: trans-Oct-2-enoyl-CoA <=> (S)-3-Hydroxyoctanoyl-CoA. (S)-3-Hydroxyoctanoyl-CoA <=> trans-Oct-2-enoyl-CoA + H2O (R04746, EC 4.2.1.17). Catalysed by 3-hydroxyacyl-CoA dehydrogenase / enoyl-CoA hydratase / 3-hydroxybutyryl-CoA epimerase: DENOEST_1053, fadJ, DENOEST_3800.
Step 19: (S)-3-Hydroxyoctanoyl-CoA <=> 3-Oxooctanoyl-CoA. (S)-3-Hydroxyoctanoyl-CoA + NAD+ <=> 3-Oxooctanoyl-CoA + NADH + H+ (R04745, EC 1.1.1.35). Catalysed by 3-hydroxyacyl-CoA dehydrogenase / enoyl-CoA hydratase / 3-hydroxybutyryl-CoA epimerase: DENOEST_1053, fadJ, DENOEST_3800.
Step 20: 3-Oxooctanoyl-CoA <=> Hexanoyl-CoA + Acetyl-CoA. Hexanoyl-CoA + Acetyl-CoA <=> CoA + 3-Oxooctanoyl-CoA (R04747, EC 2.3.1.16). Catalysed by acetyl-CoA acyltransferase: fadA.
Step 21: Hexanoyl-CoA => trans-Hex-2-enoyl-CoA. Hexanoyl-CoA + FAD <=> trans-Hex-2-enoyl-CoA + FADH2 (R04751, EC 1.3.8.1, 1.3.8.7, 1.3.99.-). Catalysed by butyryl-CoA dehydrogenase: mmgC (DENOEST_0759); acyl-CoA dehydrogenase: DENOEST_2575; acyl-CoA dehydrogenase: fadE.
Step 22: trans-Hex-2-enoyl-CoA <=> (S)-Hydroxyhexanoyl-CoA. (S)-Hydroxyhexanoyl-CoA <=> trans-Hex-2-enoyl-CoA + H2O (R04749, EC 4.2.1.17). Catalysed by 3-hydroxyacyl-CoA dehydrogenase / enoyl-CoA hydratase / 3-hydroxybutyryl-CoA epimerase: DENOEST_1053, fadJ, DENOEST_3800.
Step 23: (S)-Hydroxyhexanoyl-CoA <=> 3-Oxohexanoyl-CoA. (S)-Hydroxyhexanoyl-CoA + NAD+ <=> 3-Oxohexanoyl-CoA + NADH + H+ (R04748, EC 1.1.1.35). Catalysed by 3-hydroxyacyl-CoA dehydrogenase / enoyl-CoA hydratase / 3-hydroxybutyryl-CoA epimerase: DENOEST_1053, fadJ, DENOEST_3800.
Step 24: 3-Oxohexanoyl-CoA <=> Butanoyl-CoA + Acetyl-CoA. Acetyl-CoA + Butanoyl-CoA <=> CoA + 3-Oxohexanoyl-CoA (R01177, EC 2.3.1.16, 2.3.1.9). Catalysed by acetyl-CoA C-acetyltransferase: atoB (DENOEST_0723), fadA (DENOEST_1052), DENOEST_2574, DENOEST_2894, pcaF (DENOEST_3763), fadA.
Step 25: Butanoyl-CoA => Crotonoyl-CoA. Butanoyl-CoA + FAD <=> FADH2 + Crotonoyl-CoA (R01175, EC 1.3.8.1, 1.3.8.7, 1.3.99.-). Catalysed by butyryl-CoA dehydrogenase: mmgC; acyl-CoA dehydrogenase: DENOEST_2575; acyl-CoA dehydrogenase: fadE.
Step 26: Crotonoyl-CoA <=> (S)-3-Hydroxybutanoyl-CoA. (S)-3-Hydroxybutanoyl-CoA <=> Crotonoyl-CoA + H2O (R03026, EC 4.2.1.17). Catalysed by 3-hydroxyacyl-CoA dehydrogenase / enoyl-CoA hydratase / 3-hydroxybutyryl-CoA epimerase: DENOEST_1053, fadJ, DENOEST_3800.
Step 27: (S)-3-Hydroxybutanoyl-CoA <=> Acetoacetyl-CoA. (S)-3-Hydroxybutanoyl-CoA + NAD+ <=> Acetoacetyl-CoA + NADH + H+ (R01975, EC 1.1.1.35). Catalysed by 3-hydroxyacyl-CoA dehydrogenase / enoyl-CoA hydratase / 3-hydroxybutyryl-CoA epimerase: DENOEST_1053, fadJ, DENOEST_3800.
Step 28: Acetoacetyl-CoA <=> Acetyl-CoA. 2 Acetyl-CoA <=> CoA + Acetoacetyl-CoA (R00238, EC 2.3.1.16, 2.3.1.9). Catalysed by acetyl-CoA C-acetyltransferase: atoB, fadA, DENOEST_2574, DENOEST_2894, pcaF.

## Further reactions
* Hexadecanoic acid <=> Palmitoyl-CoA. ATP + Hexadecanoic acid + CoA <=> AMP + Palmitoyl-CoA + Diphosphate (R01280, EC 6.2.1.3). Catalysed by long-chain-fatty-acid---CoA ligase: fadD (DENOEST_0733), DENOEST_1389.
* (S)-3-Hydroxybutanoyl-CoA <=> (R)-3-Hydroxybutanoyl-CoA (R03276, EC 5.1.2.3). Catalysed by 3-hydroxyacyl-CoA dehydrogenase / enoyl-CoA hydratase / 3-hydroxybutyryl-CoA epimerase: DENOEST_1053, fadJ, DENOEST_3800.
* Glutaryl-CoA => Crotonoyl-CoA. Glutaryl-CoA + FAD <=> FADH2 + Crotonoyl-CoA + CO2 (R02487, EC 1.3.8.6). Catalysed by glutaryl-CoA dehydrogenase: gcdH (DENOEST_1277).
* Primary alcohol <=> Aldehyde. Primary alcohol + NAD+ <=> Aldehyde + NADH + H+ (R00623, EC 1.1.1.1). Catalysed by S-(hydroxymethyl)glutathione dehydrogenase / alcohol dehydrogenase: DENOEST_1729; alcohol dehydrogenase, propanol-preferring: adhA (DENOEST_2137).
* Oxidized rubredoxin => Reduced rubredoxin. 2 Reduced rubredoxin + NAD+ + H+ <=> 2 Oxidized rubredoxin + NADH (R02000, EC 1.18.1.1). Catalysed by rubredoxin---NAD+ reductase: rubB (DENOEST_0186).

## Modules complete in this genome
* beta-Oxidation, acyl-CoA synthesis (M00086)
* beta-Oxidation (M00087)
